# Pbr028076.1 targets

Organism: Pyrus bretschneideri
Source: PlantRegMap
Method: promoter scan with the factor's binding motif, no further support

Genes with the motif in their promoter (136):
Pbr000029.1, Pbr000227.1, Pbr000276.2, Pbr000806.1, Pbr001212.1, Pbr002831.1, Pbr003059.1, Pbr003139.1, Pbr003312.1, Pbr004609.1, Pbr004708.1, Pbr004891.1, Pbr005341.1, Pbr005562.1, Pbr005574.1, Pbr005936.1, Pbr006920.1, Pbr007271.1, Pbr007673.1, Pbr007718.1, Pbr007832.1, Pbr008345.1, Pbr008588.1, Pbr008629.1, Pbr009703.1,
Pbr009933.1, Pbr010117.2, Pbr010956.1, Pbr011269.1, Pbr011902.1, Pbr012008.1, Pbr012160.1, Pbr012521.1, Pbr012790.1, Pbr013258.1, Pbr013403.1, Pbr013585.1, Pbr013766.1, Pbr013926.2, Pbr014146.1, Pbr014570.1, Pbr014711.1, Pbr014794.1, Pbr015248.1, Pbr015380.1, Pbr015581.1, Pbr015649.1, Pbr015975.1, Pbr015997.1, Pbr016185.1,
Pbr016250.1, Pbr016277.1, Pbr017421.1, Pbr017501.1, Pbr017854.1, Pbr018169.1, Pbr018232.1, Pbr018465.1, Pbr018518.1, Pbr018750.1, Pbr019573.3, Pbr019790.1, Pbr020034.1, Pbr020218.3, Pbr020718.1, Pbr020741.1, Pbr021370.1, Pbr021855.1, Pbr022130.1, Pbr024152.1, Pbr024190.1, Pbr024403.1, Pbr025417.1, Pbr026267.1, Pbr027156.1,
Pbr027347.1, Pbr027690.1, Pbr027691.1, Pbr027834.1, Pbr028077.1, Pbr028517.1, Pbr028554.1, Pbr028575.2, Pbr028914.1, Pbr028943.1, Pbr029165.1, Pbr029177.1, Pbr029417.1, Pbr029714.1, Pbr029892.1, Pbr030216.1, Pbr030258.1, Pbr030931.1, Pbr031268.1, Pbr031739.1, Pbr031852.2, Pbr032022.1, Pbr032044.1, Pbr032197.1, Pbr032264.1,
Pbr032282.1, Pbr032428.1, Pbr032586.1, Pbr032948.3, Pbr033126.1, Pbr034235.1, Pbr034657.1, Pbr034912.1, Pbr035100.1, Pbr035325.1, Pbr035637.1, Pbr035837.1, Pbr035838.1, Pbr036183.1, Pbr038004.1, Pbr038059.1, Pbr038120.1, Pbr038192.1, Pbr038268.1, Pbr038628.1, Pbr038763.1, Pbr039024.1, Pbr039042.1, Pbr039609.1, Pbr040193.1,
Pbr040336.1, Pbr040453.1, Pbr040626.1, Pbr041674.1, Pbr041825.1, Pbr042099.1, Pbr042216.1, Pbr042219.1, Pbr042700.1, Pbr042749.1, Pbr042892.1
